Gluconeogenesis in Myroides marinus

Class: Carbohydrate biosynthesis. Proteins placed by automatic annotation (unreviewed entries).

Member: glucose-6-phosphate isomerase (EC 5.3.1.9). Genes: pgi (AV926_01870, A0A163VWM6)
  alpha-D-glucose 6-phosphate = beta-D-fructose 6-phosphate [RHEA:11816]
Member: triose-phosphate isomerase (EC 5.3.1.1). Genes: tpiA (AV926_18025, A0A165Q9I2)
  D-glyceraldehyde 3-phosphate = dihydroxyacetone phosphate [RHEA:18585]
Member: phosphoenolpyruvate carboxykinase (ATP) (EC 4.1.1.49). Genes: pckA (AV926_06015, A0A161SBH0)
  oxaloacetate + ATP = phosphoenolpyruvate + ADP + CO2 [RHEA:18617]
